EMBL GEMs Pseudomonas flexibilis JCM 14085: Threonine and Lysine Metabolism
Organism: Pseudomonas flexibilis JCM 14085
12 reactions and 13 genes.
The model file names no subsystems; reactions are grouped by the subsystem or pathway that their identifiers have in BiGG, VMH, KEGG or MetaCyc, so a group may be only a fragment of its pathway.

1. Aspartate kinase, EC 2.7.2.4
   L-Aspartate + ATP ⇌ 4-Phospho-L-aspartate + ADP  (cytosol)
   Genes: WP_027591468.1

2. L-allo-threonine dehydrogenase, EC 1.1.1.381
   L-Allo-threonine + NADP+ ⇌ L-2-Amino-3-oxobutanoate + H+ + NADPH  (cytosol)
   Genes: WP_027591900.1 or WP_039607009.1

3. Dihydrodipicolinate synthase
   L-Aspartate 4-semialdehyde + Pyruvate → 2,3-Dihydrodipicolinate + H+ + 2 H2O  (cytosol)
   Genes: WP_027591233.1

4. Dihydrodipicolinate reductase (NADPH), EC 1.3.1.26
   2,3-Dihydrodipicolinate + H+ + NADPH → NADP+ + 2,3,4,5-Tetrahydrodipicolinate  (cytosol)
   Genes: WP_039560875.1

5. Tetrahydrodipicolinate succinylase, EC 2.3.1.117
   H2O + Succinyl-CoA + 2,3,4,5-Tetrahydrodipicolinate → CoA + N-Succinyl-2-L-amino-6-oxoheptanedioate  (cytosol)
   Genes: WP_039606216.1

6. Succinyldiaminopimelate transaminase, EC 2.6.1.17
   2-Oxoglutarate + N-Succinyl-LL-2,6-diaminoheptanedioate ⇌ L-Glutamate + N-Succinyl-2-L-amino-6-oxoheptanedioate  (cytosol)
   Genes: WP_039606218.1

7. Homoserine kinase, EC 2.7.1.39
   ATP + L-Homoserine → ADP + H+ + O-Phospho-L-homoserine  (cytosol)
   Genes: WP_027588711.1

8. Threonine synthase, EC 4.2.3.1
   H2O + O-Phospho-L-homoserine → Phosphate + L-Threonine  (cytosol)
   Genes: WP_039560438.1

9. Succinyl-diaminopimelate desuccinylase, EC 3.5.1.18
   H2O + N-Succinyl-LL-2,6-diaminoheptanedioate → LL-2,6-Diaminoheptanedioate + Succinate  (cytosol)
   Genes: WP_027589233.1

10. Diaminopimelate epimerase, EC 5.1.1.7
   LL-2,6-Diaminoheptanedioate ⇌ Meso-2,6-Diaminoheptanedioate  (cytosol)
   Genes: WP_039560125.1

11. Diaminopimelate decarboxylase, EC 4.1.1.20
   Meso-2,6-Diaminoheptanedioate + H+ → CO2 + L-Lysine  (cytosol)
   Genes: WP_039607158.1

12. Lysine decarboxylase, EC 4.1.1.18
   H+ + L-Lysine → 1,5-Diaminopentane + CO2  (cytosol)
   Genes: WP_027590345.1

Genes: WP_027591468.1, WP_027591900.1, WP_039607009.1, WP_039607158.1, WP_039560125.1, WP_039560875.1, WP_027591233.1, WP_027588711.1, WP_027590345.1, WP_027589233.1, WP_039606218.1, WP_039606216.1, WP_039560438.1